Flavonoid biosynthesis

Organism: Vicia faba var. faba
Source: Plant Reactome R-VFA-1119531; GO: flavonoid biosynthetic process (GO:0009813)

Inferred computationally, by protein orthology, from the curated rice pathway; names of forms and residue numbers follow that pathway's proteins.

Part of: Secondary metabolism

Steps (the source gives no order):

Reaction 1: Naringenin-chalcone synthase
4-coumaroyl-CoA + coumaroyl-CoA + 3 Mal-CoA -> apigenin + 3 CO2 + 4 CoA-SH
Location: cytosol
Catalysed by: Vfaba.Hedin2.R1.5g084200, naringenin-chalcone synthase activity (EC 2.3.1.74)
Where:
  Mal-CoA = malonyl-CoA(5-)
  CoA-SH = coenzyme A(4-)

Reaction 2: Naringenin 3-dioxygenase
naringenin + O2 + 2OG -> CO2 + SUCCA + dihydrokaempferol
Location: cytosol
Catalysed by: Homologues of naringenin,2-oxoglutarate 3-dioxygenase (LOC_OS04G56700.1), flavanone 3-dioxygenase activity (EC 1.14.11.9)
Where:
  naringenin = (S)-naringenin
  2OG = 2-oxoglutarate(2-)
  SUCCA = succinate(2-)
  Homologues of naringenin,2-oxoglutarate 3-dioxygenase (LOC_OS04G56700.1) = any of Vfaba.Hedin2.R1.4g113800, Vfaba.Hedin2.R1.4g113880, Vfaba.Hedin2.R1.1g028080, Vfaba.Hedin2.R1.4g113840

Reaction 3: 4-coumaroyl-CoA+coumaroyl-CoA+malonyl-CoA+NADPH->isoliquiritigenin+coenzyme A+CO2+NADP++H2O
4-coumaroyl-CoA + coumaroyl-CoA + NADPH + 3 Mal-CoA + H+ -> isoliquiritigenin + 3 CO2 + NADP+ + H2O + 4 CoA-SH
Location: cytosol
Catalysed by: Vfaba.Hedin2.R1.5g084200, acyltransferase activity, transferring groups other than amino-acyl groups (EC 2.3.1)

Members (5): Vfaba.Hedin2.R1.1g028080, Vfaba.Hedin2.R1.4g113800, Vfaba.Hedin2.R1.4g113840, Vfaba.Hedin2.R1.4g113880, Vfaba.Hedin2.R1.5g084200